ecHumanGEM_batch (ecModels, model): Isolated (part 3 of 5)
Organism: Homo sapiens
1439 reactions and 979 genes.

- pmet_HMR_9487 + 2.3148e-05 prot_Q7Z2W4 -> (ADP-D-ribosyl)n-acceptor + H+ + nicotinamide in the cytosol. (No5), encoded by ZC3HAV1.
- pmet_HMR_9487 + 2.3148e-05 prot_Q9NR21 -> (ADP-D-ribosyl)n-acceptor + H+ + nicotinamide in the cytosol. (No6), encoded by PARP11.
- pmet_HMR_9487 + 2.3148e-05 prot_Q9UGN5 -> (ADP-D-ribosyl)n-acceptor + H+ + nicotinamide in the cytosol. (No7), encoded by PARP2.
- pmet_HMR_9487 + 2.3148e-05 prot_Q2NL67 -> (ADP-D-ribosyl)n-acceptor + H+ + nicotinamide in the cytosol. (No8), encoded by PARP6.
- pmet_HMR_9487 + 2.3148e-05 prot_Q8IXQ6 -> (ADP-D-ribosyl)n-acceptor + H+ + nicotinamide in the cytosol. (No9), encoded by PARP9.
- pmet_HMR_9487 + 2.3148e-05 prot_Q8N5Y8 -> (ADP-D-ribosyl)n-acceptor + H+ + nicotinamide in the cytosol. (No10), encoded by PARP16.
- pmet_HMR_9487 + 2.3148e-05 prot_P09874 -> (ADP-D-ribosyl)n-acceptor + H+ + nicotinamide in the cytosol. (No11), encoded by PARP1.
- pmet_HMR_9487 + 2.3148e-05 prot_Q8N3A8 -> (ADP-D-ribosyl)n-acceptor + H+ + nicotinamide in the cytosol. (No12), encoded by PARP8.
- pmet_HMR_9487 + 2.3148e-05 prot_Q7Z3E1 -> (ADP-D-ribosyl)n-acceptor + H+ + nicotinamide in the cytosol. (No13), encoded by TIPARP.
- pmet_HMR_9487 + 2.3148e-05 prot_Q460N5 -> (ADP-D-ribosyl)n-acceptor + H+ + nicotinamide in the cytosol. (No14), encoded by PARP14.
- pmet_HMR_9487 + 2.3148e-05 prot_Q460N3 -> (ADP-D-ribosyl)n-acceptor + H+ + nicotinamide in the cytosol. (No15), encoded by PARP15.
- pmet_HMR_9487 + 2.3148e-05 prot_Q53GL7 -> (ADP-D-ribosyl)n-acceptor + H+ + nicotinamide in the cytosol. (No16), encoded by PARP10.
- pmet_HMR_9490 + 8.25e-06 prot_Q93009 -> H+ + thiol + ubiquitin in the cytosol. (No51), encoded by USP7.
- pmet_HMR_9490 + 8.25e-06 prot_Q6R6M4 -> H+ + thiol + ubiquitin in the cytosol. (No52), encoded by USP17L2.
- pmet_HMR_9490 + 8.25e-06 prot_A8MUK1 -> H+ + thiol + ubiquitin in the cytosol. (No53), encoded by USP17L5.
- pmet_HMR_9490 + 8.25e-06 prot_Q0WX57 -> H+ + thiol + ubiquitin in the cytosol. (No54), encoded by USP17L30.
- pmet_HMR_9490 + 8.25e-06 prot_Q70EK9 -> H+ + thiol + ubiquitin in the cytosol. (No55), encoded by USP17L26.
- pmet_HMR_9490 + 8.25e-06 prot_D6RA61 -> H+ + thiol + ubiquitin in the cytosol. (No56), encoded by USP17L25.
- pmet_HMR_9490 + 8.25e-06 prot_A6NNY8 -> H+ + thiol + ubiquitin in the cytosol. (No57), encoded by USP17L28.
- pmet_HMR_9491 + 8.1699e-05 prot_Q16763 -> N-ubiquityllysine + AMP + PPi in the cytosol. (No51), encoded by UBE2S.
- pmet_HMR_9491 + 2.4155e-07 prot_Q9H6Y7 -> N-ubiquityllysine + AMP + PPi in the cytosol. (No52), encoded by RNF167.
- pmet_HMR_9491 + 2.4155e-07 prot_Q9HAU4 -> N-ubiquityllysine + AMP + PPi in the cytosol. (No53), encoded by SMURF2.
- pmet_HMR_9491 + 8.1699e-05 prot_P61077 -> N-ubiquityllysine + AMP + PPi in the cytosol. (No54), encoded by UBE2D3.
- pmet_HMR_9491 + 2.4155e-07 prot_Q14139 -> N-ubiquityllysine + AMP + PPi in the cytosol. (No55), encoded by UBE4A.
- pmet_HMR_9491 + 2.4155e-07 prot_P22681 -> N-ubiquityllysine + AMP + PPi in the cytosol. (No56), encoded by CBL.
- pmet_HMR_9491 + 2.4155e-07 prot_O76064 -> N-ubiquityllysine + AMP + PPi in the cytosol. (No57), encoded by RNF8.
- pmet_HMR_9491 + 2.4155e-07 prot_Q86XS8 -> N-ubiquityllysine + AMP + PPi in the cytosol. (No58), encoded by RNF130.
- pmet_HMR_9491 + 2.4155e-07 prot_Q05086 -> N-ubiquityllysine + AMP + PPi in the cytosol. (No59), encoded by UBE3A.
- pmet_HMR_9491 + 2.4155e-07 prot_Q13191 -> N-ubiquityllysine + AMP + PPi in the cytosol. (No60), encoded by CBLB.
- pmet_HMR_9491 + 2.4155e-07 prot_Q9NW38 -> N-ubiquityllysine + AMP + PPi in the cytosol. (No61), encoded by FANCL.
- pmet_HMR_9491 + 2.4155e-07 prot_Q9NR09 -> N-ubiquityllysine + AMP + PPi in the cytosol. (No62), encoded by BIRC6.
- pmet_HMR_9491 + 2.4155e-07 prot_Q6ZMZ0 -> N-ubiquityllysine + AMP + PPi in the cytosol. (No63), encoded by RNF19B.
- pmet_HMR_9491 + 2.4155e-07 prot_Q9NTX7 -> N-ubiquityllysine + AMP + PPi in the cytosol. (No64), encoded by RNF146.
- pmet_HMR_9491 + 8.1699e-05 prot_P63146 -> N-ubiquityllysine + AMP + PPi in the cytosol. (No65), encoded by UBE2B.
- pmet_HMR_9491 + 2.4155e-07 prot_Q13049 -> N-ubiquityllysine + AMP + PPi in the cytosol. (No66), encoded by TRIM32.
- pmet_HMR_9491 + 2.4155e-07 prot_Q7Z6E9 -> N-ubiquityllysine + AMP + PPi in the cytosol. (No67), encoded by RBBP6.
- pmet_HMR_9491 + 2.4155e-07 prot_Q9H0M0 -> N-ubiquityllysine + AMP + PPi in the cytosol. (No68), encoded by WWP1.
- pmet_HMR_9491 + 2.4155e-07 prot_Q5T447 -> N-ubiquityllysine + AMP + PPi in the cytosol. (No69), encoded by HECTD3.
- pmet_HMR_9491 + 2.4155e-07 prot_Q5T4S7 -> N-ubiquityllysine + AMP + PPi in the cytosol. (No70), encoded by UBR4.
- pmet_HMR_9491 + 2.4155e-07 prot_O95714 -> N-ubiquityllysine + AMP + PPi in the cytosol. (No71), encoded by HERC2.
- pmet_HMR_9491 + 0.00049603 prot_P61081 -> N-ubiquityllysine + AMP + PPi in the cytosol. (No72), encoded by UBE2M.
- pmet_HMR_9491 + 2.4155e-07 prot_O95155 -> N-ubiquityllysine + AMP + PPi in the cytosol. (No73), encoded by UBE4B.
- pmet_HMR_9491 + 4.6296e-05 prot_P22314 -> N-ubiquityllysine + AMP + PPi in the cytosol. (No74), encoded by UBA1.
- pmet_HMR_9491 + 8.1699e-05 prot_P62837 -> N-ubiquityllysine + AMP + PPi in the cytosol. (No75), encoded by UBE2D2.
- pmet_HMR_9491 + 2.4155e-07 prot_Q6Q0C0 -> N-ubiquityllysine + AMP + PPi in the cytosol. (No76), encoded by TRAF7.
- pmet_HMR_9491 + 2.4155e-07 prot_Q9C035 -> N-ubiquityllysine + AMP + PPi in the cytosol. (No77), encoded by TRIM5.
- pmet_HMR_9491 + 8.1699e-05 prot_P62253 -> N-ubiquityllysine + AMP + PPi in the cytosol. (No78), encoded by UBE2G1.
- pmet_HMR_9491 + 2.4155e-07 prot_Q8TEB7 -> N-ubiquityllysine + AMP + PPi in the cytosol. (No79), encoded by RNF128.
- pmet_HMR_9491 + 2.4155e-07 prot_Q9UHC7 -> N-ubiquityllysine + AMP + PPi in the cytosol. (No80), encoded by MKRN1.
- pmet_HMR_9491 + 2.4155e-07 prot_Q8WVD3 -> N-ubiquityllysine + AMP + PPi in the cytosol. (No81), encoded by RNF138.
- pmet_HMR_9491 + 2.4155e-07 prot_Q00987 -> N-ubiquityllysine + AMP + PPi in the cytosol. (No82), encoded by MDM2.
- pmet_HMR_9491 + 2.4155e-07 prot_Q9H992 -> N-ubiquityllysine + AMP + PPi in the cytosol. (No83), encoded by MARCHF7.
- pmet_HMR_9491 + 2.4155e-07 prot_Q7Z419 -> N-ubiquityllysine + AMP + PPi in the cytosol. (No84), encoded by RNF144B.
- pmet_HMR_9491 + 2.4155e-07 prot_Q99728 -> N-ubiquityllysine + AMP + PPi in the cytosol. (No85), encoded by BARD1.
- pmet_HMR_9491 + 2.4155e-07 prot_Q9P2P5 -> N-ubiquityllysine + AMP + PPi in the cytosol. (No86), encoded by HECW2.
- 2.4155e-07 prot_Q15034 + pmet_HMR_9491 -> N-ubiquityllysine + AMP + PPi in the cytosol. (No87), encoded by HERC3.
- pmet_HMR_9491 + 2.4155e-07 prot_Q96GF1 -> N-ubiquityllysine + AMP + PPi in the cytosol. (No88), encoded by RNF185.
- pmet_HMR_9491 + 2.4155e-07 prot_Q86YJ5 -> N-ubiquityllysine + AMP + PPi in the cytosol. (No89), encoded by MARCHF9.
- pmet_HMR_9491 + 8.1699e-05 prot_Q8WVN8 -> N-ubiquityllysine + AMP + PPi in the cytosol. (No90), encoded by UBE2Q2.
- pmet_HMR_9491 + 2.4155e-07 prot_Q9ULV8 -> N-ubiquityllysine + AMP + PPi in the cytosol. (No91), encoded by CBLC.
- pmet_HMR_9491 + 2.4155e-07 prot_Q8NHY2 -> N-ubiquityllysine + AMP + PPi in the cytosol. (No92), encoded by COP1.
- pmet_HMR_9491 + 2.4155e-07 prot_Q6ZT12 -> N-ubiquityllysine + AMP + PPi in the cytosol. (No93), encoded by UBR3.
- pmet_HMR_9491 + 2.4155e-07 prot_Q9P2E8 -> N-ubiquityllysine + AMP + PPi in the cytosol. (No94), encoded by MARCHF4.
- pmet_HMR_9491 + 0.00049603 prot_Q8TBC4 -> N-ubiquityllysine + AMP + PPi in the cytosol. (No95), encoded by UBA3.
- pmet_HMR_9491 + 2.4155e-07 prot_Q8TCQ1 -> N-ubiquityllysine + AMP + PPi in the cytosol. (No96), encoded by MARCHF1.
- pmet_HMR_9491 + 2.4155e-07 prot_O60337 -> N-ubiquityllysine + AMP + PPi in the cytosol. (No97), encoded by MARCHF6.
- pmet_HMR_9491 + 2.4155e-07 prot_Q8TC41 -> N-ubiquityllysine + AMP + PPi in the cytosol. (No98), encoded by RNF217.
- pmet_HMR_9491 + 1.2626e-05 prot_Q149N8 -> N-ubiquityllysine + AMP + PPi in the cytosol. (No99), encoded by SHPRH.
- pmet_HMR_9491 + 2.4155e-07 prot_Q96PU4 -> N-ubiquityllysine + AMP + PPi in the cytosol. (No100), encoded by UHRF2.
- pmet_HMR_9491 + 2.4155e-07 prot_Q6UWE0 -> N-ubiquityllysine + AMP + PPi in the cytosol. (No101), encoded by LRSAM1.
- pmet_HMR_9491 + 2.4155e-07 prot_Q5GLZ8 -> N-ubiquityllysine + AMP + PPi in the cytosol. (No102), encoded by HERC4.
- pmet_HMR_9491 + 2.4155e-07 prot_Q7Z3V4 -> N-ubiquityllysine + AMP + PPi in the cytosol. (No103), encoded by UBE3B.
- pmet_HMR_9491 + 2.4155e-07 prot_P50876 -> N-ubiquityllysine + AMP + PPi in the cytosol. (No104), encoded by RNF144A.
- pmet_HMR_9491 + 2.4155e-07 prot_Q14669 -> N-ubiquityllysine + AMP + PPi in the cytosol. (No105), encoded by TRIP12.
- pmet_HMR_9491 + 2.4155e-07 prot_Q96F44 -> N-ubiquityllysine + AMP + PPi in the cytosol. (No106), encoded by TRIM11.
- pmet_HMR_9491 + 2.4155e-07 prot_Q7Z6J0 -> N-ubiquityllysine + AMP + PPi in the cytosol. (No107), encoded by SH3RF1.
- pmet_HMR_9491 + 2.4155e-07 prot_Q8TEC5 -> N-ubiquityllysine + AMP + PPi in the cytosol. (No108), encoded by SH3RF2.
- pmet_HMR_9491 + 8.1699e-05 prot_O14933 -> N-ubiquityllysine + AMP + PPi in the cytosol. (No109), encoded by UBE2L6.
- pmet_HMR_9491 + 2.4155e-07 prot_Q969Q1 -> N-ubiquityllysine + AMP + PPi in the cytosol. (No110), encoded by TRIM63.
- pmet_HMR_9491 + 8.1699e-05 prot_Q9H832 -> N-ubiquityllysine + AMP + PPi in the cytosol. (No111), encoded by UBE2Z.
- pmet_HMR_9491 + 2.4155e-07 prot_Q8IWV7 -> N-ubiquityllysine + AMP + PPi in the cytosol. (No112), encoded by UBR1.
- pmet_HMR_9491 + 2.4155e-07 prot_Q9UKV5 -> N-ubiquityllysine + AMP + PPi in the cytosol. (No113), encoded by AMFR.
- pmet_HMR_9491 + 8.1699e-05 prot_Q8N2K1 -> N-ubiquityllysine + AMP + PPi in the cytosol. (No114), encoded by UBE2J2.
- pmet_HMR_9491 + 8.1699e-05 prot_Q7Z7E8 -> N-ubiquityllysine + AMP + PPi in the cytosol. (No115), encoded by UBE2Q1.
- pmet_HMR_9491 + 2.4155e-07 prot_Q86TM6 -> N-ubiquityllysine + AMP + PPi in the cytosol. (No116), encoded by SYVN1.
- pmet_HMR_9491 + 2.4155e-07 prot_Q8NEG5 -> N-ubiquityllysine + AMP + PPi in the cytosol. (No117), encoded by ZSWIM2.
- pmet_HMR_9491 + 2.4155e-07 prot_Q8NC42 -> N-ubiquityllysine + AMP + PPi in the cytosol. (No118), encoded by RNF149.
- pmet_HMR_9491 + 2.4155e-07 prot_Q96BH1 -> N-ubiquityllysine + AMP + PPi in the cytosol. (No119), encoded by RNF25.
- pmet_HMR_9491 + 2.4155e-07 prot_Q96PM5 -> N-ubiquityllysine + AMP + PPi in the cytosol. (No120), encoded by RCHY1.
- 2.4155e-07 prot_Q5XPI4 + pmet_HMR_9491 -> N-ubiquityllysine + AMP + PPi in the cytosol. (No121), encoded by RNF123.
- pmet_HMR_9491 + 2.4155e-07 prot_Q86T96 -> N-ubiquityllysine + AMP + PPi in the cytosol. (No122), encoded by RNF180.
- pmet_HMR_9491 + 2.4155e-07 prot_Q5U5R9 -> N-ubiquityllysine + AMP + PPi in the cytosol. (No123), encoded by HECTD2.
- pmet_HMR_9491 + 2.4155e-07 prot_Q5T0T0 -> N-ubiquityllysine + AMP + PPi in the cytosol. (No124), encoded by MARCHF8.
- pmet_HMR_9491 + 2.4155e-07 prot_P15918 -> N-ubiquityllysine + AMP + PPi in the cytosol. (No125), encoded by RAG1.
- pmet_HMR_9491 + 2.4155e-07 prot_Q5TA31 -> N-ubiquityllysine + AMP + PPi in the cytosol. (No126), encoded by RNF187.
- pmet_HMR_9491 + 2.4155e-07 prot_Q6PCD5 -> N-ubiquityllysine + AMP + PPi in the cytosol. (No127), encoded by RFWD3.
- pmet_HMR_9491 + 8.1699e-05 prot_Q969T4 -> N-ubiquityllysine + AMP + PPi in the cytosol. (No128), encoded by UBE2E3.
- pmet_HMR_9491 + 8.1699e-05 prot_P51965 -> N-ubiquityllysine + AMP + PPi in the cytosol. (No129), encoded by UBE2E1.
- pmet_HMR_9491 + 2.4155e-07 prot_Q8WU17 -> N-ubiquityllysine + AMP + PPi in the cytosol. (No130), encoded by RNF139.
- pmet_HMR_9491 + 2.3343e-06 prot_Q8TEJ3 -> N-ubiquityllysine + AMP + PPi in the cytosol. (No131), encoded by SH3RF3.
- pmet_HMR_9491 + 2.4155e-07 prot_Q8NA82 -> N-ubiquityllysine + AMP + PPi in the cytosol. (No132), encoded by MARCHF10.
- pmet_HMR_9491 + 2.4155e-07 prot_Q86UD3 -> N-ubiquityllysine + AMP + PPi in the cytosol. (No133), encoded by MARCHF3.
- pmet_HMR_9491 + 8.1699e-05 prot_O00762 -> N-ubiquityllysine + AMP + PPi in the cytosol. (No134), encoded by UBE2C.
- pmet_HMR_9491 + 2.4155e-07 prot_Q8N7E2 -> N-ubiquityllysine + AMP + PPi in the cytosol. (No135), encoded by CBLL2.
- pmet_HMR_9491 + 0.045021 prot_Q9C0C9 -> N-ubiquityllysine + AMP + PPi in the cytosol. (No136), encoded by UBE2O.
- pmet_HMR_9491 + 2.4155e-07 prot_Q8N8N0 -> N-ubiquityllysine + AMP + PPi in the cytosol. (No137), encoded by RNF152.
- pmet_HMR_9491 + 8.1699e-05 prot_Q5VVX9 -> N-ubiquityllysine + AMP + PPi in the cytosol. (No138), encoded by UBE2U.
- pmet_HMR_9491 + 8.1699e-05 prot_P61088 -> N-ubiquityllysine + AMP + PPi in the cytosol. (No139), encoded by UBE2N.
- pmet_HMR_9491 + 2.4155e-07 prot_Q13064 -> N-ubiquityllysine + AMP + PPi in the cytosol. (No140), encoded by MKRN3.
- pmet_HMR_9491 + 2.4155e-07 prot_Q8NHG8 -> N-ubiquityllysine + AMP + PPi in the cytosol. (No141), encoded by ZNRF2.
- pmet_HMR_9491 + 2.4155e-07 prot_Q8N6D2 -> N-ubiquityllysine + AMP + PPi in the cytosol. (No142), encoded by RNF182.
- pmet_HMR_9491 + 2.4155e-07 prot_Q8NG27 -> N-ubiquityllysine + AMP + PPi in the cytosol. (No143), encoded by PJA1.
- pmet_HMR_9491 + 2.4155e-07 prot_O43255 -> N-ubiquityllysine + AMP + PPi in the cytosol. (No144), encoded by SIAH2.
- pmet_HMR_9491 + 2.4155e-07 prot_Q9H4P4 -> N-ubiquityllysine + AMP + PPi in the cytosol. (No145), encoded by RNF41.
- pmet_HMR_9491 + 2.3343e-06 prot_P41226 -> N-ubiquityllysine + AMP + PPi in the cytosol. (No146), encoded by UBA7.
- pmet_HMR_9491 + 8.1699e-05 prot_Q96LR5 -> N-ubiquityllysine + AMP + PPi in the cytosol. (No147), encoded by UBE2E2.
- pmet_HMR_9491 + 2.4155e-07 prot_P53804 -> N-ubiquityllysine + AMP + PPi in the cytosol. (No148), encoded by TTC3.
- pmet_HMR_9491 + 2.4155e-07 prot_A6NNE9 -> N-ubiquityllysine + AMP + PPi in the cytosol. (No149), encoded by MARCHF11.
- pmet_HMR_9491 + 2.4155e-07 prot_Q969M7 -> N-ubiquityllysine + AMP + PPi in the cytosol. (No150), encoded by UBE2F.
- pmet_HMR_9491 + 8.1699e-05 prot_P60604 -> N-ubiquityllysine + AMP + PPi in the cytosol. (No151), encoded by UBE2G2.
- pmet_HMR_9491 + 2.4155e-07 prot_O60260 -> N-ubiquityllysine + AMP + PPi in the cytosol. (No152), encoded by PRKN.
- pmet_HMR_9491 + 8.1699e-05 prot_P68036 -> N-ubiquityllysine + AMP + PPi in the cytosol. (No153), encoded by UBE2L3.
- pmet_HMR_9491 + 2.4155e-07 prot_Q8ND25 -> N-ubiquityllysine + AMP + PPi in the cytosol. (No154), encoded by ZNRF1.
- pmet_HMR_9491 + 8.1699e-05 prot_P62256 -> N-ubiquityllysine + AMP + PPi in the cytosol. (No155), encoded by UBE2H.
- pmet_HMR_9491 + 2.4155e-07 prot_Q6VVB1 -> N-ubiquityllysine + AMP + PPi in the cytosol. (No156), encoded by NHLRC1.
- pmet_HMR_9491 + 2.4155e-07 prot_Q8WVZ7 -> N-ubiquityllysine + AMP + PPi in the cytosol. (No157), encoded by RNF133.
- pmet_HMR_9491 + 2.4155e-07 prot_Q8IUQ4 -> N-ubiquityllysine + AMP + PPi in the cytosol. (No158), encoded by SIAH1.
- pmet_HMR_9491 + 2.4155e-07 prot_Q9UPN9 -> N-ubiquityllysine + AMP + PPi in the cytosol. (No159), encoded by TRIM33.
- pmet_HMR_9491 + 2.4155e-07 prot_Q96AX9 -> N-ubiquityllysine + AMP + PPi in the cytosol. (No160), encoded by MIB2.
- pmet_HMR_9491 + 2.4155e-07 prot_Q9NS56 -> N-ubiquityllysine + AMP + PPi in the cytosol. (No161), encoded by TOPORS.
- pmet_HMR_9491 + 2.4155e-07 prot_Q9NX47 -> N-ubiquityllysine + AMP + PPi in the cytosol. (No162), encoded by MARCHF5.
- pmet_HMR_9491 + 2.4155e-07 prot_O00308 -> N-ubiquityllysine + AMP + PPi in the cytosol. (No163), encoded by WWP2.
- pmet_HMR_9491 + 2.4155e-07 prot_Q9HCE7 -> N-ubiquityllysine + AMP + PPi in the cytosol. (No164), encoded by SMURF1.
- pmet_HMR_9491 + 8.1699e-05 prot_Q9Y385 -> N-ubiquityllysine + AMP + PPi in the cytosol. (No165), encoded by UBE2J1.
- pmet_HMR_9491 + 2.4155e-07 prot_Q86Y13 -> N-ubiquityllysine + AMP + PPi in the cytosol. (No166), encoded by DZIP3.
- pmet_HMR_9491 + 2.4155e-07 prot_O43164 -> N-ubiquityllysine + AMP + PPi in the cytosol. (No167), encoded by PJA2.
- pmet_HMR_9491 + 2.4155e-07 prot_Q99942 -> N-ubiquityllysine + AMP + PPi in the cytosol. (No168), encoded by RNF5.
- pmet_HMR_9491 + 2.4155e-07 prot_A8MQ27 -> N-ubiquityllysine + AMP + PPi in the cytosol. (No169), encoded by NEURL1B.
- pmet_HMR_9491 + 8.1699e-05 prot_A1L167 -> N-ubiquityllysine + AMP + PPi in the cytosol. (No170), encoded by UBE2QL1.
- pmet_HMR_9491 + 2.4155e-07 prot_O00237 -> N-ubiquityllysine + AMP + PPi in the cytosol. (No171), encoded by RNF103.
- pmet_HMR_9491 + 2.4155e-07 prot_Q9Y4L5 -> N-ubiquityllysine + AMP + PPi in the cytosol. (No172), encoded by RNF115.
- pmet_HMR_9491 + 2.4155e-07 prot_Q96T88 -> N-ubiquityllysine + AMP + PPi in the cytosol. (No173), encoded by UHRF1.
- peptidylproline-(omega=0) -> pmet_HMR_9492 in the cytosol. (arm), encoded by (PPIE and PPWD1 and PPIL1 and PPIL3) or FKBP4 or FKBP6 or FKBP7 or FKBP1A or FKBP5 or PPIL2 or FKBP3 or PIN4 or FKBP8 or FKBP14 or PPIF or NKTR or FKBP1B or FKBP9 or PIN1 or PPIL4 or FKBP11 or PPIG or FKBP10 or CWC27 or PPIB or PPIC or PPID or PPIH or FKBP2 or PPIL6 or PPIA or PPIAL4G or PPIAL4A or PPIAL4C or PPIAL4E.
- pmet_HMR_9492 + 1.9026e-08 prot_Q96BP3 + 1.9026e-08 prot_Q9H2H8 + 1.9026e-08 prot_Q9UNP9 + 1.9026e-08 prot_Q9Y3C6 -> peptidylproline-(omega=180) in the cytosol. (No1), encoded by PPIE and PPWD1 and PPIL1 and PPIL3.
- peptidylproline-(omega=180) -> pmet_HMR_9492_REV in the cytosol. (reversible) (arm), encoded by (PPIE and PPWD1 and PPIL1 and PPIL3) or FKBP4 or FKBP6 or FKBP7 or FKBP1A or FKBP5 or PPIL2 or FKBP3 or PIN4 or FKBP8 or FKBP14 or PPIF or NKTR or FKBP1B or FKBP9 or PIN1 or PPIL4 or FKBP11 or PPIG or FKBP10 or CWC27 or PPIB or PPIC or PPID or PPIH or FKBP2 or PPIL6 or PPIA or PPIAL4G or PPIAL4A or PPIAL4C or PPIAL4E.
- 1.9026e-08 prot_Q96BP3 + 1.9026e-08 prot_Q9H2H8 + 1.9026e-08 prot_Q9UNP9 + 1.9026e-08 prot_Q9Y3C6 + pmet_HMR_9492_REV -> peptidylproline-(omega=0) in the cytosol. (reversible) (No1), encoded by PPIE and PPWD1 and PPIL1 and PPIL3.
- 1.9026e-08 prot_Q02790 + pmet_HMR_9492_REV -> peptidylproline-(omega=0) in the cytosol. (reversible) (No2), encoded by FKBP4.
- 1.9026e-08 prot_O75344 + pmet_HMR_9492_REV -> peptidylproline-(omega=0) in the cytosol. (reversible) (No3), encoded by FKBP6.
- 1.9026e-08 prot_Q9Y680 + pmet_HMR_9492_REV -> peptidylproline-(omega=0) in the cytosol. (reversible) (No4), encoded by FKBP7.
- 1.9026e-08 prot_P62942 + pmet_HMR_9492_REV -> peptidylproline-(omega=0) in the cytosol. (reversible) (No5), encoded by FKBP1A.
- 1.9026e-08 prot_Q13451 + pmet_HMR_9492_REV -> peptidylproline-(omega=0) in the cytosol. (reversible) (No6), encoded by FKBP5.
- 1.9026e-08 prot_Q13356 + pmet_HMR_9492_REV -> peptidylproline-(omega=0) in the cytosol. (reversible) (No7), encoded by PPIL2.
- 1.9026e-08 prot_Q00688 + pmet_HMR_9492_REV -> peptidylproline-(omega=0) in the cytosol. (reversible) (No8), encoded by FKBP3.
- 1.9026e-08 prot_Q9Y237 + pmet_HMR_9492_REV -> peptidylproline-(omega=0) in the cytosol. (reversible) (No9), encoded by PIN4.
- 1.9026e-08 prot_Q14318 + pmet_HMR_9492_REV -> peptidylproline-(omega=0) in the cytosol. (reversible) (No10), encoded by FKBP8.
- 1.9026e-08 prot_Q9NWM8 + pmet_HMR_9492_REV -> peptidylproline-(omega=0) in the cytosol. (reversible) (No11), encoded by FKBP14.
- 1.9026e-08 prot_P30405 + pmet_HMR_9492_REV -> peptidylproline-(omega=0) in the cytosol. (reversible) (No12), encoded by PPIF.
- 1.9026e-08 prot_P30414 + pmet_HMR_9492_REV -> peptidylproline-(omega=0) in the cytosol. (reversible) (No13), encoded by NKTR.
- 1.9026e-08 prot_P68106 + pmet_HMR_9492_REV -> peptidylproline-(omega=0) in the cytosol. (reversible) (No14), encoded by FKBP1B.
- 1.9026e-08 prot_O95302 + pmet_HMR_9492_REV -> peptidylproline-(omega=0) in the cytosol. (reversible) (No15), encoded by FKBP9.
- 1.9026e-08 prot_Q13526 + pmet_HMR_9492_REV -> peptidylproline-(omega=0) in the cytosol. (reversible) (No16), encoded by PIN1.
- 1.9026e-08 prot_Q8WUA2 + pmet_HMR_9492_REV -> peptidylproline-(omega=0) in the cytosol. (reversible) (No17), encoded by PPIL4.
- 1.9026e-08 prot_Q9NYL4 + pmet_HMR_9492_REV -> peptidylproline-(omega=0) in the cytosol. (reversible) (No18), encoded by FKBP11.
- 1.9026e-08 prot_Q13427 + pmet_HMR_9492_REV -> peptidylproline-(omega=0) in the cytosol. (reversible) (No19), encoded by PPIG.
- 1.9026e-08 prot_Q96AY3 + pmet_HMR_9492_REV -> peptidylproline-(omega=0) in the cytosol. (reversible) (No20), encoded by FKBP10.
- 1.9026e-08 prot_Q6UX04 + pmet_HMR_9492_REV -> peptidylproline-(omega=0) in the cytosol. (reversible) (No21), encoded by CWC27.
- 1.9026e-08 prot_P23284 + pmet_HMR_9492_REV -> peptidylproline-(omega=0) in the cytosol. (reversible) (No22), encoded by PPIB.
- 1.9026e-08 prot_P45877 + pmet_HMR_9492_REV -> peptidylproline-(omega=0) in the cytosol. (reversible) (No23), encoded by PPIC.
- 1.9026e-08 prot_Q08752 + pmet_HMR_9492_REV -> peptidylproline-(omega=0) in the cytosol. (reversible) (No24), encoded by PPID.
- 1.9026e-08 prot_O43447 + pmet_HMR_9492_REV -> peptidylproline-(omega=0) in the cytosol. (reversible) (No25), encoded by PPIH.
- 1.9026e-08 prot_P26885 + pmet_HMR_9492_REV -> peptidylproline-(omega=0) in the cytosol. (reversible) (No26), encoded by FKBP2.
- 1.9026e-08 prot_Q8IXY8 + pmet_HMR_9492_REV -> peptidylproline-(omega=0) in the cytosol. (reversible) (No27), encoded by PPIL6.
- 1.9026e-08 prot_P62937 + pmet_HMR_9492_REV -> peptidylproline-(omega=0) in the cytosol. (reversible) (No28), encoded by PPIA.
- 1.9026e-08 prot_P0DN37 + pmet_HMR_9492_REV -> peptidylproline-(omega=0) in the cytosol. (reversible) (No29), encoded by PPIAL4G.
- 1.9026e-08 prot_Q9Y536 + pmet_HMR_9492_REV -> peptidylproline-(omega=0) in the cytosol. (reversible) (No30), encoded by PPIAL4A.
- 1.9026e-08 prot_A0A0B4J2A2 + pmet_HMR_9492_REV -> peptidylproline-(omega=0) in the cytosol. (reversible) (No31), encoded by PPIAL4C.
- 1.9026e-08 prot_A0A075B759 + pmet_HMR_9492_REV -> peptidylproline-(omega=0) in the cytosol. (reversible) (No32), encoded by PPIAL4E.
- pmet_HMR_9492 + 1.9026e-08 prot_Q02790 -> peptidylproline-(omega=180) in the cytosol. (No2), encoded by FKBP4.
- pmet_HMR_9492 + 1.9026e-08 prot_O75344 -> peptidylproline-(omega=180) in the cytosol. (No3), encoded by FKBP6.
- pmet_HMR_9492 + 1.9026e-08 prot_Q9Y680 -> peptidylproline-(omega=180) in the cytosol. (No4), encoded by FKBP7.
- pmet_HMR_9492 + 1.9026e-08 prot_P62942 -> peptidylproline-(omega=180) in the cytosol. (No5), encoded by FKBP1A.
- pmet_HMR_9492 + 1.9026e-08 prot_Q13451 -> peptidylproline-(omega=180) in the cytosol. (No6), encoded by FKBP5.
- pmet_HMR_9492 + 1.9026e-08 prot_Q13356 -> peptidylproline-(omega=180) in the cytosol. (No7), encoded by PPIL2.
- pmet_HMR_9492 + 1.9026e-08 prot_Q00688 -> peptidylproline-(omega=180) in the cytosol. (No8), encoded by FKBP3.
- pmet_HMR_9492 + 1.9026e-08 prot_Q9Y237 -> peptidylproline-(omega=180) in the cytosol. (No9), encoded by PIN4.
- pmet_HMR_9492 + 1.9026e-08 prot_Q14318 -> peptidylproline-(omega=180) in the cytosol. (No10), encoded by FKBP8.
- pmet_HMR_9492 + 1.9026e-08 prot_Q9NWM8 -> peptidylproline-(omega=180) in the cytosol. (No11), encoded by FKBP14.
- pmet_HMR_9492 + 1.9026e-08 prot_P30405 -> peptidylproline-(omega=180) in the cytosol. (No12), encoded by PPIF.
- pmet_HMR_9492 + 1.9026e-08 prot_P30414 -> peptidylproline-(omega=180) in the cytosol. (No13), encoded by NKTR.
- pmet_HMR_9492 + 1.9026e-08 prot_P68106 -> peptidylproline-(omega=180) in the cytosol. (No14), encoded by FKBP1B.
- pmet_HMR_9492 + 1.9026e-08 prot_O95302 -> peptidylproline-(omega=180) in the cytosol. (No15), encoded by FKBP9.
- pmet_HMR_9492 + 1.9026e-08 prot_Q13526 -> peptidylproline-(omega=180) in the cytosol. (No16), encoded by PIN1.
- pmet_HMR_9492 + 1.9026e-08 prot_Q8WUA2 -> peptidylproline-(omega=180) in the cytosol. (No17), encoded by PPIL4.
- pmet_HMR_9492 + 1.9026e-08 prot_Q9NYL4 -> peptidylproline-(omega=180) in the cytosol. (No18), encoded by FKBP11.
- pmet_HMR_9492 + 1.9026e-08 prot_Q13427 -> peptidylproline-(omega=180) in the cytosol. (No19), encoded by PPIG.
- pmet_HMR_9492 + 1.9026e-08 prot_Q96AY3 -> peptidylproline-(omega=180) in the cytosol. (No20), encoded by FKBP10.
- pmet_HMR_9492 + 1.9026e-08 prot_Q6UX04 -> peptidylproline-(omega=180) in the cytosol. (No21), encoded by CWC27.
- pmet_HMR_9492 + 1.9026e-08 prot_P23284 -> peptidylproline-(omega=180) in the cytosol. (No22), encoded by PPIB.
- pmet_HMR_9492 + 1.9026e-08 prot_P45877 -> peptidylproline-(omega=180) in the cytosol. (No23), encoded by PPIC.
- pmet_HMR_9492 + 1.9026e-08 prot_Q08752 -> peptidylproline-(omega=180) in the cytosol. (No24), encoded by PPID.
- pmet_HMR_9492 + 1.9026e-08 prot_O43447 -> peptidylproline-(omega=180) in the cytosol. (No25), encoded by PPIH.
- pmet_HMR_9492 + 1.9026e-08 prot_P26885 -> peptidylproline-(omega=180) in the cytosol. (No26), encoded by FKBP2.
- pmet_HMR_9492 + 1.9026e-08 prot_Q8IXY8 -> peptidylproline-(omega=180) in the cytosol. (No27), encoded by PPIL6.
- pmet_HMR_9492 + 1.9026e-08 prot_P62937 -> peptidylproline-(omega=180) in the cytosol. (No28), encoded by PPIA.
- pmet_HMR_9492 + 1.9026e-08 prot_P0DN37 -> peptidylproline-(omega=180) in the cytosol. (No29), encoded by PPIAL4G.
- pmet_HMR_9492 + 1.9026e-08 prot_Q9Y536 -> peptidylproline-(omega=180) in the cytosol. (No30), encoded by PPIAL4A.
- pmet_HMR_9492 + 1.9026e-08 prot_A0A0B4J2A2 -> peptidylproline-(omega=180) in the cytosol. (No31), encoded by PPIAL4C.
- pmet_HMR_9492 + 1.9026e-08 prot_A0A075B759 -> peptidylproline-(omega=180) in the cytosol. (No32), encoded by PPIAL4E.
- CoA + H+ + histone-N6-acetyl-L-lysine -> pmet_HMR_9495 in the cytosol. (arm), encoded by (CREBBP and NCOA3) or KAT6A or NCOA1 or EP300 or KAT8 or KAT2A or KAT2B or GTF3C4 or HAT1 or CDY2B or ELP3 or CLOCK or KAT7 or KAT6B or CDY1 or CDY1B or KAT5 or CDY2A or OGA.
- 6.4901e-05 prot_Q92793 + 6.4901e-05 prot_Q9Y6Q9 + pmet_HMR_9495 -> acetyl-CoA + histone-L-lysine in the cytosol. (No1), encoded by CREBBP and NCOA3.
- acetyl-CoA + histone-L-lysine -> pmet_HMR_9495_REV in the cytosol. (reversible) (arm), encoded by (CREBBP and NCOA3) or KAT6A or NCOA1 or EP300 or KAT8 or KAT2A or KAT2B or GTF3C4 or HAT1 or CDY2B or ELP3 or CLOCK or KAT7 or KAT6B or CDY1 or CDY1B or KAT5 or CDY2A or OGA.
- 6.7096e-05 prot_Q92793 + 6.7096e-05 prot_Q9Y6Q9 + pmet_HMR_9495_REV -> CoA + H+ + histone-N6-acetyl-L-lysine in the cytosol. (reversible) (No1), encoded by CREBBP and NCOA3.
- 6.7096e-05 prot_Q92794 + pmet_HMR_9495_REV -> CoA + H+ + histone-N6-acetyl-L-lysine in the cytosol. (reversible) (No2), encoded by KAT6A.
- 6.7096e-05 prot_Q15788 + pmet_HMR_9495_REV -> CoA + H+ + histone-N6-acetyl-L-lysine in the cytosol. (reversible) (No3), encoded by NCOA1.
- 6.7096e-05 prot_Q09472 + pmet_HMR_9495_REV -> CoA + H+ + histone-N6-acetyl-L-lysine in the cytosol. (reversible) (No4), encoded by EP300.
- 6.7096e-05 prot_Q9H7Z6 + pmet_HMR_9495_REV -> CoA + H+ + histone-N6-acetyl-L-lysine in the cytosol. (reversible) (No5), encoded by KAT8.
- 6.7096e-05 prot_Q92830 + pmet_HMR_9495_REV -> CoA + H+ + histone-N6-acetyl-L-lysine in the cytosol. (reversible) (No6), encoded by KAT2A.
- 6.7096e-05 prot_Q92831 + pmet_HMR_9495_REV -> CoA + H+ + histone-N6-acetyl-L-lysine in the cytosol. (reversible) (No7), encoded by KAT2B.
- 6.7096e-05 prot_Q9UKN8 + pmet_HMR_9495_REV -> CoA + H+ + histone-N6-acetyl-L-lysine in the cytosol. (reversible) (No8), encoded by GTF3C4.
- 6.7096e-05 prot_O14929 + pmet_HMR_9495_REV -> CoA + H+ + histone-N6-acetyl-L-lysine in the cytosol. (reversible) (No9), encoded by HAT1.
- 6.7096e-05 prot_Q9Y6F7 + pmet_HMR_9495_REV -> CoA + H+ + histone-N6-acetyl-L-lysine in the cytosol. (reversible) (No10), encoded by CDY2B.
- 6.7096e-05 prot_Q9H9T3 + pmet_HMR_9495_REV -> CoA + H+ + histone-N6-acetyl-L-lysine in the cytosol. (reversible) (No11), encoded by ELP3.
- 6.7096e-05 prot_O15516 + pmet_HMR_9495_REV -> CoA + H+ + histone-N6-acetyl-L-lysine in the cytosol. (reversible) (No12), encoded by CLOCK.
- 6.7096e-05 prot_O95251 + pmet_HMR_9495_REV -> CoA + H+ + histone-N6-acetyl-L-lysine in the cytosol. (reversible) (No13), encoded by KAT7.
- 6.7096e-05 prot_Q8WYB5 + pmet_HMR_9495_REV -> CoA + H+ + histone-N6-acetyl-L-lysine in the cytosol. (reversible) (No14), encoded by KAT6B.
- 6.7096e-05 prot_Q9Y6F8 + pmet_HMR_9495_REV -> CoA + H+ + histone-N6-acetyl-L-lysine in the cytosol. (reversible) (No15), encoded by CDY1.
- 6.7096e-05 prot_Q92993 + pmet_HMR_9495_REV -> CoA + H+ + histone-N6-acetyl-L-lysine in the cytosol. (reversible) (No16), encoded by CDY1B.
- 6.2704e-07 prot_O60502 + pmet_HMR_9495_REV -> CoA + H+ + histone-N6-acetyl-L-lysine in the cytosol. (reversible) (No17), encoded by KAT5.
- acetyl-CoA + aniline -> pmet_HMR_9527_REV in the cytosol. (reversible) (arm), encoded by NAT2 or NAT1.
- 3.9069e-07 prot_P11245 + pmet_HMR_9527_REV -> acetanilide + CoA in the cytosol. (reversible) (No1), encoded by NAT2.
- acetanilide + CoA -> pmet_HMR_9527 in the cytosol. (arm), encoded by NAT2 or NAT1.
- pmet_HMR_9527 + 1.4172e-07 prot_P11245 -> acetyl-CoA + aniline in the cytosol. (No1), encoded by NAT2.
- pmet_HMR_9527 + 1.4172e-07 prot_P18440 -> acetyl-CoA + aniline in the cytosol. (No2), encoded by NAT1.
- 3.9069e-07 prot_P18440 + pmet_HMR_9527_REV -> acetanilide + CoA in the cytosol. (reversible) (No2), encoded by NAT1.
- pmet_HMR_9495 + 6.4901e-05 prot_Q92794 -> acetyl-CoA + histone-L-lysine in the cytosol. (No2), encoded by KAT6A.
- 6.4901e-05 prot_Q15788 + pmet_HMR_9495 -> acetyl-CoA + histone-L-lysine in the cytosol. (No3), encoded by NCOA1.
- pmet_HMR_9495 + 6.4901e-05 prot_Q09472 -> acetyl-CoA + histone-L-lysine in the cytosol. (No4), encoded by EP300.
- pmet_HMR_9495 + 6.4901e-05 prot_Q9H7Z6 -> acetyl-CoA + histone-L-lysine in the cytosol. (No5), encoded by KAT8.
- pmet_HMR_9495 + 6.4901e-05 prot_Q92830 -> acetyl-CoA + histone-L-lysine in the cytosol. (No6), encoded by KAT2A.
- pmet_HMR_9495 + 6.4901e-05 prot_Q92831 -> acetyl-CoA + histone-L-lysine in the cytosol. (No7), encoded by KAT2B.
- pmet_HMR_9495 + 6.4901e-05 prot_Q9UKN8 -> acetyl-CoA + histone-L-lysine in the cytosol. (No8), encoded by GTF3C4.
- pmet_HMR_9495 + 6.4901e-05 prot_O14929 -> acetyl-CoA + histone-L-lysine in the cytosol. (No9), encoded by HAT1.
- pmet_HMR_9495 + 6.4901e-05 prot_Q9Y6F7 -> acetyl-CoA + histone-L-lysine in the cytosol. (No10), encoded by CDY2B.
- pmet_HMR_9495 + 6.4901e-05 prot_Q9H9T3 -> acetyl-CoA + histone-L-lysine in the cytosol. (No11), encoded by ELP3.
- pmet_HMR_9495 + 6.4901e-05 prot_O15516 -> acetyl-CoA + histone-L-lysine in the cytosol. (No12), encoded by CLOCK.
- pmet_HMR_9495 + 6.4901e-05 prot_O95251 -> acetyl-CoA + histone-L-lysine in the cytosol. (No13), encoded by KAT7.
- pmet_HMR_9495 + 6.4901e-05 prot_Q8WYB5 -> acetyl-CoA + histone-L-lysine in the cytosol. (No14), encoded by KAT6B.
- pmet_HMR_9495 + 6.4901e-05 prot_Q9Y6F8 -> acetyl-CoA + histone-L-lysine in the cytosol. (No15), encoded by CDY1.
- pmet_HMR_9495 + 6.4901e-05 prot_Q92993 -> acetyl-CoA + histone-L-lysine in the cytosol. (No16), encoded by CDY1B.
- pmet_HMR_9495 + 6.2704e-07 prot_O60502 -> acetyl-CoA + histone-L-lysine in the cytosol. (No17), encoded by KAT5.
- L-isoaspartate-methyl ester + H+ + SAH + 3.1566e-06 prot_P22061 -> L-isoaspartate + SAM in the cytosol. (No1), encoded by PCMT1.
- L-isoaspartate + SAM + 3.1566e-06 prot_P22061 -> L-isoaspartate-methyl ester + H+ + SAH in the cytosol. (reversible) (No1), encoded by PCMT1.
- 2 ferrocytochrome C + H+ + NADP+ + 4.2933e-05 prot_P16435 -> 2 ferricytochrome C + NADPH in the cytosol. (No1), encoded by POR.
- 2 ferricytochrome C + NADPH + 5.7039e-05 prot_P16435 -> 2 ferrocytochrome C + H+ + NADP+ in the cytosol. (reversible) (No1), encoded by POR.
- 6-methylmercaptopurine + H+ + SAH + 3.1566e-06 prot_P51580 -> SAM + thiopurine in the cytosol. (No1), encoded by TPMT.
- SAM + thiopurine + 3.1566e-06 prot_P51580 -> 6-methylmercaptopurine + H+ + SAH in the cytosol. (reversible) (No1), encoded by TPMT.
- ADP + alpha tubulin + H+ + Pi -> pmet_HMR_9505 in the cytosol. (arm), encoded by TTL or BRPF1 or TTLL10.
- pmet_HMR_9505 + 1.4245e-05 prot_Q8NG68 -> ATP + detyrosinated alpha-tubulin + tyrosine in the cytosol. (No1), encoded by TTL.
- ATP + detyrosinated alpha-tubulin + tyrosine -> pmet_HMR_9505_REV in the cytosol. (reversible) (arm), encoded by TTL or BRPF1 or TTLL10.
- 0.00049603 prot_Q8NG68 + pmet_HMR_9505_REV -> ADP + alpha tubulin + H+ + Pi in the cytosol. (reversible) (No1), encoded by TTL.
- 0.00049603 prot_P55201 + pmet_HMR_9505_REV -> ADP + alpha tubulin + H+ + Pi in the cytosol. (reversible) (No2), encoded by BRPF1.
- 0.00049603 prot_Q6ZVT0 + pmet_HMR_9505_REV -> ADP + alpha tubulin + H+ + Pi in the cytosol. (reversible) (No3), encoded by TTLL10.
- pmet_HMR_9505 + 1.4245e-05 prot_P55201 -> ATP + detyrosinated alpha-tubulin + tyrosine in the cytosol. (No2), encoded by BRPF1.
- pmet_HMR_9505 + 1.4245e-05 prot_Q6ZVT0 -> ATP + detyrosinated alpha-tubulin + tyrosine in the cytosol. (No3), encoded by TTLL10.
- (5)ppPur-mRNA + GTP + 2.4582e-06 prot_O60942 -> G(5)pppR-RNA + PPi in the cytosol. (No1), encoded by RNGTT.
- G(5)pppR-RNA + SAM + 3.1566e-06 prot_O43148 -> m7G(5')pppR-RNA + SAH in the cytosol. (No1), encoded by RNMT.
- m7G(5')pppR-RNA + SAH + 3.1566e-06 prot_O43148 -> G(5)pppR-RNA + SAM in the cytosol. (reversible) (No1), encoded by RNMT.
- G(5)pppR-RNA + PPi + 2.8607e-07 prot_O60942 -> (5)ppPur-mRNA + GTP in the cytosol. (reversible) (No1), encoded by RNGTT.
- m7G(5')pppR-RNA + SAM + 3.1566e-06 prot_Q8N1G2 -> H+ + m7G(5')pppRm-RNA (mRNA containing a 2'-O-methylpurine cap) + SAH in the cytosol. (reversible) (No1), encoded by CMTR1.
- H+ + m7G(5')pppRm-RNA (mRNA containing a 2'-O-methylpurine cap) + SAH + 3.1566e-06 prot_Q8N1G2 -> m7G(5')pppR-RNA + SAM in the cytosol. (No1), encoded by CMTR1.
- H+ + m7G(5')pppm6Am (mRNA containing an N6,2'-O-dimethyladenosine cap) + SAH + 3.1566e-06 prot_Q86U44 -> m7G(5')pppAm + SAM in the cytosol. (No1), encoded by METTL3.
- m7G(5')pppAm + SAM + 3.1566e-06 prot_Q86U44 -> H+ + m7G(5')pppm6Am (mRNA containing an N6,2'-O-dimethyladenosine cap) + SAH in the cytosol. (reversible) (No1), encoded by METTL3.
- CoA + N-tetradecanoylglycylpeptide -> pmet_HMR_9512 in the cytosol. (arm), encoded by NMT1 or NMT2.
- pmet_HMR_9512 + 0.0010482 prot_P30419 -> glycylpeptide + myristoyl-CoA in the cytosol. (No1), encoded by NMT1.
- glycylpeptide + myristoyl-CoA -> pmet_HMR_9512_REV in the cytosol. (reversible) (arm), encoded by NMT1 or NMT2.
- 0.0010482 prot_P30419 + pmet_HMR_9512_REV -> CoA + N-tetradecanoylglycylpeptide in the cytosol. (reversible) (No1), encoded by NMT1.
- 0.0010482 prot_O60551 + pmet_HMR_9512_REV -> CoA + N-tetradecanoylglycylpeptide in the cytosol. (reversible) (No2), encoded by NMT2.
- pmet_HMR_9512 + 0.0010482 prot_O60551 -> glycylpeptide + myristoyl-CoA in the cytosol. (No2), encoded by NMT2.
- [pyruvate dehydrogenase (acetyl transferring)]-phosphate + H2O -> pmet_HMR_9516 in the cytosol. (arm), encoded by PDP1 or PDP2.
- pmet_HMR_9516 + 2.8607e-07 prot_Q9P0J1 -> [pyruvate dehydrogenase (acetyl transferring)] + Pi in the cytosol. (No1), encoded by PDP1.
- [pyruvate dehydrogenase (acetyl transferring)] + ATP -> pmet_HMR_9517 in the cytosol. (arm), encoded by PDK4 or PDK2 or PDK3 or PDK1.
- 8.8183e-05 prot_Q16654 + pmet_HMR_9517 -> [pyruvate dehydrogenase (acetyl transferring)]-phosphate + ADP + H+ in the cytosol. (No1), encoded by PDK4.
- pmet_HMR_9517 + 8.8183e-05 prot_Q15119 -> [pyruvate dehydrogenase (acetyl transferring)]-phosphate + ADP + H+ in the cytosol. (No2), encoded by PDK2.
- pmet_HMR_9517 + 8.8183e-05 prot_Q15120 -> [pyruvate dehydrogenase (acetyl transferring)]-phosphate + ADP + H+ in the cytosol. (No3), encoded by PDK3.
- pmet_HMR_9517 + 8.8183e-05 prot_Q15118 -> [pyruvate dehydrogenase (acetyl transferring)]-phosphate + ADP + H+ in the cytosol. (No4), encoded by PDK1.
- pmet_HMR_9516 + 2.8607e-07 prot_Q9P2J9 -> [pyruvate dehydrogenase (acetyl transferring)] + Pi in the cytosol. (No2), encoded by PDP2.
- guanine + tRNA-queuine -> pmet_HMR_9518 in the cytosol. (arm), encoded by QTRT2 or QTRT1.
- pmet_HMR_9518 + 0.034722 prot_Q9H974 -> queuine + tRNA-guanine in the cytosol. (No1), encoded by QTRT2.
- queuine + tRNA-guanine -> pmet_HMR_9518_REV in the cytosol. (reversible) (arm), encoded by QTRT2 or QTRT1.
- 0.034722 prot_Q9H974 + pmet_HMR_9518_REV -> guanine + tRNA-queuine in the cytosol. (reversible) (No1), encoded by QTRT2.
- 0.034722 prot_Q9BXR0 + pmet_HMR_9518_REV -> guanine + tRNA-queuine in the cytosol. (reversible) (No2), encoded by QTRT1.
- SAM + tRNA-guanine -> pmet_HMR_9519_REV in the cytosol. (reversible) (arm), encoded by TRMT11 or TRMT1 or TRMT1L.
- 3.1566e-06 prot_Q7Z4G4 + pmet_HMR_9519_REV -> H+ + SAH + tRNA containing N2-methylguanine in the cytosol. (reversible) (No1), encoded by TRMT11.
- H+ + SAH + tRNA containing N2-methylguanine -> pmet_HMR_9519 in the cytosol. (arm), encoded by TRMT11 or TRMT1 or TRMT1L.